# Riboflavin metabolism - Curtobacterium pomorum
KEGG pathway cpom00740
Organism: Curtobacterium pomorum (Prokaryotes > Bacteria > Actinomycetota > Curtobacterium)
Derived from the reference map by orthology, which does not show that the pathway is active here.
Only part of this genome's gene assignments is listed here.
Class: Metabolism > Metabolism of cofactors and vitamins

## Reactions
* GTP => 2,5-Diamino-6-(5-phospho-D-ribosylamino)pyrimidin-4(3H)-one. GTP + 4 H2O <=> Formate + 2,5-Diamino-6-(5-phospho-D-ribosylamino)pyrimidin-4(3H)-one + 2 Orthophosphate (R00425, EC 3.5.4.25). Catalysed by 3,4-dihydroxy 2-butanone 4-phosphate synthase / GTP cyclohydrolase II: ribB (ACGH48_13570).
* D-Ribulose 5-phosphate => L-3,4-Dihydroxybutan-2-one 4-phosphate. D-Ribulose 5-phosphate <=> L-3,4-Dihydroxybutan-2-one 4-phosphate + Formate (R07281, EC 4.1.99.12). Catalysed by 3,4-dihydroxy 2-butanone 4-phosphate synthase / GTP cyclohydrolase II: ribB.
* 5-Amino-6-(1-D-ribitylamino)uracil + L-3,4-Dihydroxybutan-2-one 4-phosphate => 6,7-Dimethyl-8-(D-ribityl)lumazine. 5-Amino-6-(1-D-ribitylamino)uracil + L-3,4-Dihydroxybutan-2-one 4-phosphate <=> 6,7-Dimethyl-8-(D-ribityl)lumazine + 2 H2O + Orthophosphate (R04457, EC 2.5.1.78). Catalysed by 6,7-dimethyl-8-ribityllumazine synthase: ribH (ACGH48_13565).
